Organism: Cellulosilyticum lentocellum DSM 5427. Proteins placed by automatic annotation (unreviewed entries).

Sub-pathway: D-xylulose 5-phosphate from L-arabinose (bacterial route)
Step 1 of 3: L-arabinose isomerase (EC 5.3.1.4). Genes: araA (Clole_0501, F2JLF2)
  beta-L-arabinopyranose = L-ribulose [RHEA:14821]

Pathway: L-arabinose degradation via L-ribulose (carbohydrate degradation) in Cellulosilyticum lentocellum DSM 5427.
